Predicted complex NIT1-PDAP1-RTP2
Organism: Homo sapiens
Complex Portal accession: CPX-18382

Components:
1. PDAP1 (28 kDa heat- and acid-stable phosphoprotein, UniProt Q13442)
2. RTP2 (Receptor-transporting protein 2, UniProt Q5QGT7)
3. NIT1 (Deaminated glutathione amidase, UniProt Q86X76)

hu.MAP: huMAP3_04065.1
Evidence: machine learning method evidence used in automatic assertion (ECO:0008004)